# Protein biosynthesis > ribosome biogenesis > large ribosomal subunit (LSU) > LSU processome > pre-60S ribosomal subunit nuclear export > NOC export complexes > component NOC1/SWA2

Organism: Zea mays
Source: MapMan bin assignment (MapMan store resource 537)

Genes assigned to this bin (1):
- LOC103632850 (CCAAT/enhancer-binding protein zeta)

Identifier: 17.1.2.2.2.1.1
Parent bin: Protein biosynthesis > ribosome biogenesis > large ribosomal subunit (LSU) > LSU processome > pre-60S ribosomal subunit nuclear export > NOC export complexes
